Purine nucleoside salvage in Peribacillus asahii

Class: Purine metabolism. Proteins placed by automatic annotation (unreviewed entries).

Member: purine-nucleoside phosphorylase (EC 2.4.2.1). Genes: D1953_01660 (A0A398BI82)
  a purine 2'-deoxy-D-ribonucleoside + phosphate = a purine nucleobase + 2-deoxy-alpha-D-ribose 1-phosphate [RHEA:36431]
